Regulon: Glyma.17G086300 targets (part 1 of 2)
Species: Glycine max
Database: PlantRegMap
Method: promoter scan with the factor's binding motif, no further support

Genes with the motif in their promoter (3194):
Glyma.19G020400 Glyma.16G141300 Glyma.02G163700 Glyma.04G166900 Glyma.08G344200 Glyma.20G223300 Glyma.05G121000 Glyma.06G223400 Glyma.12G059700 Glyma.12G236600 Glyma.07G127800 Glyma.13G157800 Glyma.02G185400 Glyma.12G241400 Glyma.04G158100 Glyma.14G065300 Glyma.08G183900 Glyma.09G061800 Glyma.13G254500 Glyma.19G114400 Glyma.03G131300 Glyma.16G134400 Glyma.13G366700 Glyma.12G038700 Glyma.02G132500
Glyma.07G236400 Glyma.10G047600 Glyma.10G096300 Glyma.05G096400 Glyma.10G158500 Glyma.03G100100 Glyma.13G144500 Glyma.04G128100 Glyma.15G038900 Glyma.08G138400 Glyma.18G114700 Glyma.04G005000 Glyma.03G200500 Glyma.02G268300 Glyma.13G318500 Glyma.10G182200 Glyma.10G230700 Glyma.07G159000 Glyma.10G121300 Glyma.10G020400 Glyma.16G167600 Glyma.02G100800 Glyma.02G120100 Glyma.03G213700 Glyma.05G237500
Glyma.13G310500 Glyma.16G176400 Glyma.01G011900 Glyma.03G080300 Glyma.U020500 Glyma.11G156700 Glyma.11G037500 Glyma.08G281200 Glyma.10G084900 Glyma.03G109800 Glyma.10G081800 Glyma.12G210000 Glyma.06G311500 Glyma.04G006300 Glyma.03G012100 Glyma.02G020100 Glyma.05G171200 Glyma.12G026600 Glyma.08G186200 Glyma.17G099800 Glyma.18G268000 Glyma.08G168000 Glyma.20G224800 Glyma.09G200700 Glyma.08G233700
Glyma.10G147700 Glyma.07G114600 Glyma.03G178800 Glyma.07G237000 Glyma.10G032500 Glyma.07G253400 Glyma.01G024100 Glyma.18G299100 Glyma.02G207600 Glyma.10G085300 Glyma.04G079100 Glyma.14G170200 Glyma.12G119000 Glyma.20G248700 Glyma.02G156600 Glyma.16G030500 Glyma.09G197800 Glyma.18G113900 Glyma.12G050100 Glyma.13G134600 Glyma.20G239900 Glyma.06G066100 Glyma.18G229300 Glyma.12G007200 Glyma.19G030400
Glyma.04G062900 Glyma.15G016000 Glyma.17G227400 Glyma.10G297100 Glyma.13G074100 Glyma.14G160500 Glyma.07G129800 Glyma.09G173200 Glyma.15G207300 Glyma.08G206500 Glyma.12G188500 Glyma.01G102600 Glyma.11G158900 Glyma.02G180300 Glyma.06G132900 Glyma.13G185700 Glyma.02G159000 Glyma.06G050100 Glyma.03G001100 Glyma.20G002200 Glyma.15G087800 Glyma.17G162400 Glyma.17G082000 Glyma.06G017100 Glyma.08G056900
Glyma.20G242200 Glyma.19G138400 Glyma.08G281000 Glyma.20G036900 Glyma.18G193700 Glyma.03G052100 Glyma.13G290700 Glyma.03G170700 Glyma.08G026300 Glyma.07G016500 Glyma.08G107600 Glyma.20G200000 Glyma.04G142000 Glyma.08G176800 Glyma.11G005100 Glyma.15G173100 Glyma.14G109900 Glyma.06G147200 Glyma.14G077500 Glyma.20G048100 Glyma.14G072800 Glyma.01G097700 Glyma.20G019900 Glyma.02G025000 Glyma.15G067200
Glyma.07G045500 Glyma.17G184000 Glyma.12G084300 Glyma.09G149400 Glyma.15G154500 Glyma.05G090600 Glyma.04G096400 Glyma.01G020500 Glyma.02G230000 Glyma.02G170500 Glyma.06G001900 Glyma.12G139600 Glyma.10G132400 Glyma.20G233600 Glyma.10G297600 Glyma.13G169900 Glyma.08G181700 Glyma.14G178700 Glyma.18G099100 Glyma.09G238800 Glyma.05G029500 Glyma.09G084500 Glyma.08G297800 Glyma.18G243300 Glyma.20G005500
Glyma.09G230200 Glyma.06G226000 Glyma.02G196000 Glyma.02G109100 Glyma.01G176900 Glyma.12G036500 Glyma.06G320100 Glyma.18G114800 Glyma.11G037100 Glyma.19G085900 Glyma.09G217500 Glyma.17G212000 Glyma.10G005700 Glyma.10G279300 Glyma.13G083100 Glyma.08G252200 Glyma.09G272700 Glyma.01G088100 Glyma.11G010000 Glyma.07G060400 Glyma.09G055300 Glyma.05G077900 Glyma.20G154400 Glyma.15G211600 Glyma.20G247000
Glyma.13G004900 Glyma.13G218200 Glyma.17G025200 Glyma.05G244500 Glyma.08G027200 Glyma.09G267800 Glyma.13G351100 Glyma.09G266100 Glyma.11G186000 Glyma.18G285000 Glyma.08G214600 Glyma.U044200 Glyma.04G110800 Glyma.18G206900 Glyma.10G150800 Glyma.16G197300 Glyma.13G170700 Glyma.15G036800 Glyma.10G209300 Glyma.17G002900 Glyma.18G286400 Glyma.01G062200 Glyma.20G056800 Glyma.06G192500 Glyma.06G036800
Glyma.15G067900 Glyma.18G180200 Glyma.17G066400 Glyma.16G050100 Glyma.14G026900 Glyma.18G156900 Glyma.02G186000 Glyma.06G198300 Glyma.02G253500 Glyma.06G160800 Glyma.16G174400 Glyma.16G173200 Glyma.09G256400 Glyma.10G140900 Glyma.01G134400 Glyma.04G004900 Glyma.10G068000 Glyma.10G072600 Glyma.14G004600 Glyma.01G192500 Glyma.03G160900 Glyma.10G046500 Glyma.10G089800 Glyma.03G070400 Glyma.15G218000
Glyma.18G112000 Glyma.19G036900 Glyma.08G000400 Glyma.09G079300 Glyma.02G041100 Glyma.06G122100 Glyma.09G000200 Glyma.U007200 Glyma.11G138700 Glyma.10G085000 Glyma.10G264700 Glyma.11G148300 Glyma.09G049000 Glyma.11G090400 Glyma.06G279300 Glyma.11G010100 Glyma.01G182700 Glyma.06G240100 Glyma.18G236400 Glyma.06G182000 Glyma.09G222800 Glyma.17G075800 Glyma.05G055800 Glyma.13G366400 Glyma.07G032200
Glyma.18G227700 Glyma.19G054900 Glyma.01G049000 Glyma.19G066700 Glyma.12G204600 Glyma.16G133600 Glyma.19G221900 Glyma.15G184600 Glyma.10G226900 Glyma.18G086800 Glyma.18G245800 Glyma.17G108000 Glyma.03G168100 Glyma.19G120500 Glyma.08G064000 Glyma.09G139900 Glyma.10G083300 Glyma.13G341700 Glyma.11G155600 Glyma.08G313500 Glyma.14G062800 Glyma.05G222800 Glyma.05G030800 Glyma.11G019200 Glyma.17G188700
Glyma.18G038000 Glyma.11G006100 Glyma.04G068300 Glyma.19G154900 Glyma.10G145600 Glyma.07G154200 Glyma.11G233200 Glyma.20G229300 Glyma.11G068200 Glyma.07G068600 Glyma.19G209500 Glyma.14G060900 Glyma.02G304800 Glyma.17G144200 Glyma.04G036000 Glyma.05G009600 Glyma.12G222500 Glyma.17G215500 Glyma.04G151100 Glyma.13G018100 Glyma.01G150400 Glyma.02G188500 Glyma.09G274700 Glyma.04G130600 Glyma.04G141500
Glyma.15G065400 Glyma.10G172700 Glyma.05G117100 Glyma.12G048300 Glyma.02G103400 Glyma.05G149400 Glyma.05G182800 Glyma.06G204400 Glyma.11G144700 Glyma.19G175000 Glyma.10G040800 Glyma.02G275400 Glyma.U017000 Glyma.13G085600 Glyma.13G035800 Glyma.04G141100 Glyma.03G049400 Glyma.13G093200 Glyma.15G082800 Glyma.09G034600 Glyma.13G337200 Glyma.11G078700 Glyma.13G025200 Glyma.12G044900 Glyma.10G119200
Glyma.06G244200 Glyma.04G039100 Glyma.16G137900 Glyma.06G017400 Glyma.01G243000 Glyma.13G077600 Glyma.17G098700 Glyma.18G057200 Glyma.15G212600 Glyma.10G278700 Glyma.05G090000 Glyma.15G159100 Glyma.19G110800 Glyma.09G045000 Glyma.07G203200 Glyma.14G026500 Glyma.08G099200 Glyma.01G186800 Glyma.01G159400 Glyma.04G001400 Glyma.02G138100 Glyma.U030400 Glyma.04G177500 Glyma.06G170600 Glyma.03G165400
Glyma.18G061900 Glyma.01G195700 Glyma.06G030500 Glyma.10G121200 Glyma.13G238200 Glyma.09G126600 Glyma.02G273500 Glyma.20G166100 Glyma.12G092600 Glyma.02G102100 Glyma.02G198900 Glyma.17G261400 Glyma.16G020800 Glyma.06G104000 Glyma.16G114600 Glyma.08G117000 Glyma.19G160600 Glyma.07G172000 Glyma.09G241000 Glyma.02G241500 Glyma.11G092500 Glyma.11G110800 Glyma.17G182700 Glyma.17G232000 Glyma.11G043100
Glyma.06G230200 Glyma.18G180300 Glyma.12G151400 Glyma.03G200400 Glyma.08G039000 Glyma.16G023800 Glyma.09G000800 Glyma.13G038300 Glyma.10G284300 Glyma.20G122300 Glyma.02G298500 Glyma.03G239300 Glyma.04G032200 Glyma.18G023500 Glyma.13G241600 Glyma.09G270400 Glyma.17G123000 Glyma.02G161100 Glyma.08G098900 Glyma.U019500 Glyma.05G113100 Glyma.U035900 Glyma.02G277600 Glyma.08G026100 Glyma.04G141200
Glyma.02G118200 Glyma.10G142700 Glyma.10G107400 Glyma.01G041300 Glyma.14G177400 Glyma.18G270800 Glyma.11G064200 Glyma.16G118300 Glyma.19G116900 Glyma.10G121900 Glyma.15G195400 Glyma.09G232700 Glyma.12G005800 Glyma.18G193200 Glyma.16G058700 Glyma.04G137000 Glyma.20G045000 Glyma.05G179200 Glyma.08G182500 Glyma.16G203400 Glyma.11G131200 Glyma.01G069900 Glyma.02G217400 Glyma.05G111500 Glyma.06G288000
Glyma.04G168100 Glyma.U002700 Glyma.07G236200 Glyma.03G069300 Glyma.14G084900 Glyma.14G153800 Glyma.17G016900 Glyma.07G108200 Glyma.05G108300 Glyma.14G026600 Glyma.09G253400 Glyma.19G208200 Glyma.01G175100 Glyma.10G164800 Glyma.10G044400 Glyma.13G166500 Glyma.20G062500 Glyma.01G043100 Glyma.09G114800 Glyma.16G006200 Glyma.06G227500 Glyma.02G007200 Glyma.11G201800 Glyma.14G127100 Glyma.13G175900
Glyma.03G159200 Glyma.04G104200 Glyma.11G144300 Glyma.U005300 Glyma.12G077900 Glyma.01G076100 Glyma.11G173100 Glyma.05G129600 Glyma.17G172800 Glyma.02G015000 Glyma.11G070500 Glyma.06G119300 Glyma.06G216100 Glyma.12G148600 Glyma.14G038200 Glyma.05G181600 Glyma.20G206200 Glyma.06G077800 Glyma.19G240300 Glyma.11G068900 Glyma.15G058600 Glyma.19G182900 Glyma.09G059100 Glyma.14G211800 Glyma.09G183300
Glyma.09G280900 Glyma.15G114300 Glyma.07G168300 Glyma.10G207100 Glyma.16G010200 Glyma.06G183700 Glyma.19G107100 Glyma.07G164300 Glyma.U041100 Glyma.02G187100 Glyma.13G117500 Glyma.12G085000 Glyma.08G267400 Glyma.06G020900 Glyma.08G206400 Glyma.08G123100 Glyma.13G148600 Glyma.12G188900 Glyma.19G027700 Glyma.11G076500 Glyma.02G129400 Glyma.16G112800 Glyma.01G218200 Glyma.13G356700 Glyma.18G125700
Glyma.01G008000 Glyma.19G220700 Glyma.04G026400 Glyma.11G136600 Glyma.08G230200 Glyma.03G209900 Glyma.11G075300 Glyma.18G099300 Glyma.15G235600 Glyma.20G055500 Glyma.15G032600 Glyma.10G266300 Glyma.10G268700 Glyma.03G222200 Glyma.13G057100 Glyma.10G054100 Glyma.07G161600 Glyma.09G234100 Glyma.04G209500 Glyma.02G137300 Glyma.17G093600 Glyma.07G191200 Glyma.06G188500 Glyma.11G165800 Glyma.08G244400
Glyma.20G017200 Glyma.13G071400 Glyma.17G097400 Glyma.08G103700 Glyma.08G016400 Glyma.11G188300 Glyma.06G206100 Glyma.20G070800 Glyma.06G201700 Glyma.11G083000 Glyma.10G081000 Glyma.18G019500 Glyma.03G207900 Glyma.13G256700 Glyma.06G012300 Glyma.08G201900 Glyma.04G243400 Glyma.02G206400 Glyma.18G245500 Glyma.02G249500 Glyma.06G294000 Glyma.05G208800 Glyma.19G072600 Glyma.05G107900 Glyma.17G181700
Glyma.02G118500 Glyma.05G010600 Glyma.05G080800 Glyma.19G135400 Glyma.04G227100 Glyma.15G237600 Glyma.17G040300 Glyma.19G222800 Glyma.20G080300 Glyma.19G026700 Glyma.04G221900 Glyma.19G185700 Glyma.08G158200 Glyma.11G013400 Glyma.08G043200 Glyma.15G223100 Glyma.09G098000 Glyma.15G078900 Glyma.13G048000 Glyma.03G206800 Glyma.07G115200 Glyma.14G121400 Glyma.05G114100 Glyma.03G095300 Glyma.01G099900
Glyma.03G250000 Glyma.04G005200 Glyma.14G128200 Glyma.12G189100 Glyma.11G253500 Glyma.12G190300 Glyma.11G199000 Glyma.03G116500 Glyma.04G159200 Glyma.09G072500 Glyma.11G052300 Glyma.17G157100 Glyma.20G187100 Glyma.11G214100 Glyma.19G080600 Glyma.19G259200 Glyma.15G238300 Glyma.01G104400 Glyma.10G120100 Glyma.09G281700 Glyma.04G218500 Glyma.06G061200 Glyma.17G070100 Glyma.12G004200 Glyma.01G118600
Glyma.04G191500 Glyma.03G174400 Glyma.17G006000 Glyma.15G199500 Glyma.12G222600 Glyma.14G104500 Glyma.05G011600 Glyma.04G135700 Glyma.06G081400 Glyma.12G081800 Glyma.10G235300 Glyma.02G230100 Glyma.07G209500 Glyma.04G091400 Glyma.07G041100 Glyma.12G157800 Glyma.16G192100 Glyma.01G233300 Glyma.15G130800 Glyma.05G110500 Glyma.16G009800 Glyma.05G126300 Glyma.12G097200 Glyma.05G112500 Glyma.19G051400
Glyma.18G066400 Glyma.20G223400 Glyma.18G107000 Glyma.17G155400 Glyma.10G201500 Glyma.18G057700 Glyma.01G152600 Glyma.14G142700 Glyma.02G032800 Glyma.20G190200 Glyma.07G242800 Glyma.18G281200 Glyma.19G227100 Glyma.02G147800 Glyma.07G164900 Glyma.12G165300 Glyma.11G233100 Glyma.10G031800 Glyma.15G135400 Glyma.13G369000 Glyma.12G143800 Glyma.03G204300 Glyma.02G108100 Glyma.06G150600 Glyma.09G258900
Glyma.01G239000 Glyma.06G157800 Glyma.14G093400 Glyma.19G191600 Glyma.10G015600 Glyma.19G145000 Glyma.18G278800 Glyma.06G265500 Glyma.07G011900 Glyma.17G165400 Glyma.15G229900 Glyma.04G001000 Glyma.08G088800 Glyma.10G060800 Glyma.20G094900 Glyma.14G145200 Glyma.07G039200 Glyma.19G103000 Glyma.19G105800 Glyma.06G191400 Glyma.16G063300 Glyma.06G108800 Glyma.04G173300 Glyma.09G012600 Glyma.11G111200
Glyma.13G057200 Glyma.15G113200 Glyma.05G223800 Glyma.16G188200 Glyma.01G062500 Glyma.15G009500 Glyma.09G179600 Glyma.09G084100 Glyma.06G212000 Glyma.20G080500 Glyma.17G200900 Glyma.04G081300 Glyma.07G196000 Glyma.04G008500 Glyma.11G188200 Glyma.17G196400 Glyma.19G135000 Glyma.10G156100 Glyma.13G030100 Glyma.08G357800 Glyma.01G229600 Glyma.09G049300 Glyma.16G056800 Glyma.12G073400 Glyma.20G097600
Glyma.08G031400 Glyma.11G125500 Glyma.15G116500 Glyma.14G156600 Glyma.06G228700 Glyma.17G097200 Glyma.09G151300 Glyma.19G092200 Glyma.01G093000 Glyma.20G088700 Glyma.10G227000 Glyma.16G069400 Glyma.18G167000 Glyma.16G162200 Glyma.15G272500 Glyma.20G022300 Glyma.07G022500 Glyma.11G035700 Glyma.06G219800 Glyma.15G105400 Glyma.08G199200 Glyma.13G163900 Glyma.U036300 Glyma.02G166300 Glyma.17G195100
Glyma.14G195100 Glyma.U004300 Glyma.18G254700 Glyma.04G046400 Glyma.09G117800 Glyma.19G164200 Glyma.07G208300 Glyma.02G146900 Glyma.08G064200 Glyma.20G161300 Glyma.18G217000 Glyma.13G284700 Glyma.04G043000 Glyma.04G057700 Glyma.18G053400 Glyma.13G040900 Glyma.13G166000 Glyma.08G075900 Glyma.20G130500 Glyma.10G280200 Glyma.13G367900 Glyma.17G001700 Glyma.07G039500 Glyma.17G037200 Glyma.08G180700
Glyma.13G369500 Glyma.09G285500 Glyma.03G149100 Glyma.05G226400 Glyma.05G045300 Glyma.06G216800 Glyma.01G114100 Glyma.12G057600 Glyma.01G042600 Glyma.06G275700 Glyma.15G190300 Glyma.12G142700 Glyma.10G137700 Glyma.01G161200 Glyma.01G078100 Glyma.19G234500 Glyma.18G268100 Glyma.12G178400 Glyma.20G103800 Glyma.20G226100 Glyma.07G272300 Glyma.18G205900 Glyma.18G226400 Glyma.13G146500 Glyma.17G174400
Glyma.14G083100 Glyma.17G055400 Glyma.20G032800 Glyma.13G245600 Glyma.05G060900 Glyma.19G155400 Glyma.07G266500 Glyma.11G146300 Glyma.12G135000 Glyma.06G117900 Glyma.04G158200 Glyma.17G069300 Glyma.10G037200 Glyma.06G037500 Glyma.09G202400 Glyma.15G111700 Glyma.13G060300 Glyma.04G032400 Glyma.18G172500 Glyma.14G195300 Glyma.15G118100 Glyma.06G182100 Glyma.03G214500 Glyma.20G005300 Glyma.02G135400
Glyma.02G115000 Glyma.16G119300 Glyma.13G161500 Glyma.05G167700 Glyma.08G332000 Glyma.04G207100 Glyma.04G037400 Glyma.13G334500 Glyma.U027000 Glyma.16G094600 Glyma.13G108000 Glyma.18G181000 Glyma.10G170100 Glyma.01G060500 Glyma.06G245200 Glyma.18G081300 Glyma.17G238100 Glyma.03G034700 Glyma.02G181400 Glyma.08G174500 Glyma.11G207100 Glyma.13G298800 Glyma.16G003800 Glyma.08G025200 Glyma.06G009700
Glyma.11G132100 Glyma.05G120100 Glyma.15G250100 Glyma.10G191300 Glyma.15G023600 Glyma.11G000300 Glyma.17G069200 Glyma.10G125100 Glyma.18G212800 Glyma.06G030900 Glyma.02G265000 Glyma.19G127100 Glyma.06G305800 Glyma.08G224200 Glyma.17G218200 Glyma.07G230600 Glyma.11G014500 Glyma.17G051100 Glyma.09G104200 Glyma.06G017300 Glyma.16G103600 Glyma.02G117900 Glyma.12G184100 Glyma.13G038700 Glyma.17G251300
Glyma.19G038400 Glyma.12G018100 Glyma.04G228300 Glyma.11G219400 Glyma.16G067100 Glyma.06G274900 Glyma.20G160100 Glyma.08G084300 Glyma.02G126000 Glyma.10G173000 Glyma.03G126900 Glyma.15G269000 Glyma.06G023200 Glyma.19G150300 Glyma.01G115100 Glyma.11G252000 Glyma.16G134900 Glyma.U000400 Glyma.09G081700 Glyma.19G122100 Glyma.07G143300 Glyma.12G104700 Glyma.15G238200 Glyma.11G083200 Glyma.03G241500
Glyma.16G083500 Glyma.12G042300 Glyma.19G150500 Glyma.10G271700 Glyma.18G190800 Glyma.12G055500 Glyma.19G124100 Glyma.07G122800 Glyma.09G197500 Glyma.18G275600 Glyma.06G309400 Glyma.11G013500 Glyma.02G154800 Glyma.15G012400 Glyma.08G297600 Glyma.07G052000 Glyma.16G041000 Glyma.18G072700 Glyma.14G110000 Glyma.08G067100 Glyma.13G218700 Glyma.10G129700 Glyma.04G165000 Glyma.13G003600 Glyma.03G131800
Glyma.11G111300 Glyma.13G108800 Glyma.04G078900 Glyma.13G103200 Glyma.13G266100 Glyma.08G164700 Glyma.07G160700 Glyma.11G078900 Glyma.01G019300 Glyma.04G216300 Glyma.04G122700 Glyma.10G061000 Glyma.02G118400 Glyma.20G033000 Glyma.03G256100 Glyma.05G085700 Glyma.20G072300 Glyma.17G184500 Glyma.05G044900 Glyma.20G162400 Glyma.20G147300 Glyma.09G018000 Glyma.15G199100 Glyma.13G217600 Glyma.08G038800
Glyma.11G154200 Glyma.19G215500 Glyma.09G107500 Glyma.02G239400 Glyma.04G155000 Glyma.14G144500 Glyma.09G024600 Glyma.05G048200 Glyma.12G107100 Glyma.14G019200 Glyma.13G370000 Glyma.12G091600 Glyma.05G067000 Glyma.10G160500 Glyma.03G145200 Glyma.13G371000 Glyma.12G088100 Glyma.10G247400 Glyma.06G136600 Glyma.19G261000 Glyma.10G050900 Glyma.10G031000 Glyma.U028500 Glyma.11G154000 Glyma.10G295400
Glyma.07G176900 Glyma.17G014400 Glyma.02G069900 Glyma.08G044700 Glyma.13G027300 Glyma.12G230000 Glyma.19G066800 Glyma.05G141500 Glyma.18G001600 Glyma.18G096100 Glyma.10G141200 Glyma.18G299200 Glyma.02G231400 Glyma.19G209200 Glyma.19G036200 Glyma.05G153100 Glyma.17G086900 Glyma.06G009900 Glyma.01G227800 Glyma.14G209200 Glyma.17G067400 Glyma.20G229400 Glyma.20G096800 Glyma.19G021700 Glyma.13G103800
Glyma.06G197400 Glyma.11G115700 Glyma.07G183700 Glyma.15G119300 Glyma.18G281100 Glyma.09G031300 Glyma.16G001900 Glyma.15G102700 Glyma.10G161600 Glyma.17G036800 Glyma.19G185500 Glyma.02G188400 Glyma.11G112400 Glyma.08G187000 Glyma.07G077800 Glyma.17G218500 Glyma.03G083600 Glyma.05G181000 Glyma.18G262800 Glyma.10G076800 Glyma.11G226700 Glyma.07G105500 Glyma.14G181300 Glyma.19G030000 Glyma.06G207200
Glyma.18G175200 Glyma.08G021500 Glyma.15G265000 Glyma.04G200500 Glyma.06G224200 Glyma.03G149800 Glyma.11G148100 Glyma.12G186000 Glyma.09G263600 Glyma.04G190800 Glyma.10G163200 Glyma.04G166000 Glyma.13G127400 Glyma.19G049800 Glyma.10G124800 Glyma.08G363300 Glyma.19G025000 Glyma.06G188000 Glyma.15G057400 Glyma.08G172600 Glyma.08G279300 Glyma.10G191100 Glyma.15G239800 Glyma.07G028400 Glyma.04G182000
Glyma.18G162900 Glyma.12G195300 Glyma.03G104200 Glyma.18G240900 Glyma.14G065100 Glyma.14G185200 Glyma.14G138500 Glyma.08G359800 Glyma.08G123200 Glyma.15G198700 Glyma.16G027200 Glyma.12G000800 Glyma.19G088600 Glyma.12G147200 Glyma.07G254800 Glyma.03G028600 Glyma.17G178100 Glyma.09G152900 Glyma.19G038200 Glyma.16G154400 Glyma.12G200500 Glyma.11G047100 Glyma.08G211300 Glyma.15G268600 Glyma.03G027500
Glyma.20G034600 Glyma.05G192100 Glyma.15G169300 Glyma.08G248900 Glyma.12G117100 Glyma.07G155900 Glyma.13G025400 Glyma.06G107400 Glyma.13G233200 Glyma.05G057700 Glyma.09G164200 Glyma.01G245500 Glyma.18G245400 Glyma.17G014200 Glyma.19G197900 Glyma.02G306500 Glyma.17G179900 Glyma.04G193300 Glyma.02G164000 Glyma.03G233500 Glyma.04G190000 Glyma.11G157900 Glyma.17G232100 Glyma.10G130900 Glyma.U024400
Glyma.05G136400 Glyma.16G081400 Glyma.18G166800 Glyma.08G097600 Glyma.07G221900 Glyma.03G060500 Glyma.15G114700 Glyma.06G174000 Glyma.03G169900 Glyma.10G271800 Glyma.13G334200 Glyma.12G085400 Glyma.01G027600 Glyma.06G100400 Glyma.08G024900 Glyma.06G007800 Glyma.10G032600 Glyma.10G077600 Glyma.08G057100 Glyma.06G198100 Glyma.10G273500 Glyma.12G075000 Glyma.U040800 Glyma.09G024400 Glyma.15G000300
Glyma.09G270000 Glyma.08G198200 Glyma.05G211500 Glyma.19G172000 Glyma.01G153300 Glyma.01G129300 Glyma.10G209800 Glyma.19G211300 Glyma.08G292400 Glyma.19G190200 Glyma.18G135000 Glyma.02G026800 Glyma.09G057700 Glyma.09G111600 Glyma.04G245100 Glyma.13G266600 Glyma.07G262700 Glyma.16G122300 Glyma.17G189500 Glyma.04G126900 Glyma.07G258000 Glyma.10G027600 Glyma.16G004800 Glyma.09G083600 Glyma.07G157900
Glyma.15G277400 Glyma.08G079200 Glyma.17G108300 Glyma.18G249600 Glyma.09G234300 Glyma.10G204000 Glyma.16G158000 Glyma.08G248300 Glyma.16G084000 Glyma.02G142600 Glyma.17G230700 Glyma.17G239900 Glyma.08G205200 Glyma.18G164600 Glyma.10G206700 Glyma.08G017700 Glyma.14G062000 Glyma.07G012300 Glyma.18G076100 Glyma.05G234000 Glyma.03G263600 Glyma.09G196200 Glyma.03G132300 Glyma.13G069400 Glyma.14G117800
Glyma.04G146900 Glyma.08G306100 Glyma.09G241300 Glyma.11G125900 Glyma.17G215100 Glyma.10G218300 Glyma.01G232000 Glyma.09G029500 Glyma.20G200800 Glyma.06G298100 Glyma.06G304800 Glyma.09G022400 Glyma.16G160400 Glyma.13G169800 Glyma.10G057700 Glyma.08G283200 Glyma.14G124200 Glyma.18G144700 Glyma.05G007000 Glyma.01G017200 Glyma.19G115200 Glyma.12G057300 Glyma.06G063300 Glyma.06G019700 Glyma.08G337100
Glyma.03G237400 Glyma.13G192600 Glyma.08G359600 Glyma.10G228700 Glyma.08G078500 Glyma.03G193700 Glyma.08G288900 Glyma.14G209300 Glyma.14G058600 Glyma.13G356000 Glyma.07G102100 Glyma.07G128900 Glyma.07G173500 Glyma.12G186900 Glyma.12G192500 Glyma.13G179500 Glyma.19G050200 Glyma.09G160100 Glyma.06G100900 Glyma.02G308200 Glyma.06G132000 Glyma.09G153000 Glyma.02G243200 Glyma.16G127300 Glyma.04G101800
Glyma.17G018700 Glyma.05G049700 Glyma.04G054500 Glyma.14G069400 Glyma.06G309800 Glyma.09G275000 Glyma.13G368000 Glyma.04G239400 Glyma.01G112300 Glyma.01G129900 Glyma.12G131600 Glyma.09G167900 Glyma.15G223600 Glyma.18G031800 Glyma.12G099000 Glyma.12G050500 Glyma.16G200500 Glyma.08G299900 Glyma.18G035600 Glyma.14G081500 Glyma.15G064300 Glyma.19G018200 Glyma.08G280400 Glyma.02G062300 Glyma.18G267200
Glyma.08G234800 Glyma.16G011600 Glyma.08G355000 Glyma.16G111500 Glyma.19G097200 Glyma.06G009000 Glyma.13G061300 Glyma.09G140900 Glyma.11G020400 Glyma.19G229600 Glyma.15G211900 Glyma.03G198600 Glyma.11G231600 Glyma.10G298900 Glyma.05G189600 Glyma.08G329300 Glyma.12G130500 Glyma.09G182100 Glyma.08G018100 Glyma.08G133100 Glyma.14G007600 Glyma.13G176900 Glyma.10G043900 Glyma.18G125100 Glyma.13G363600
Glyma.12G210600 Glyma.20G070300 Glyma.03G223800 Glyma.07G094000 Glyma.12G152900 Glyma.03G055200 Glyma.01G110500 Glyma.12G065200 Glyma.18G226000 Glyma.02G299900 Glyma.18G116100 Glyma.13G039500 Glyma.19G259800 Glyma.01G182100 Glyma.08G013600 Glyma.19G176400 Glyma.02G231900 Glyma.15G189600 Glyma.20G030300 Glyma.02G263200 Glyma.10G250000 Glyma.14G104600 Glyma.08G050200 Glyma.08G228800 Glyma.U022500
Glyma.17G040100 Glyma.10G128100 Glyma.06G162500 Glyma.03G111800 Glyma.10G237200 Glyma.09G104600 Glyma.03G167400 Glyma.10G096700 Glyma.13G279100 Glyma.15G233300 Glyma.06G031700 Glyma.14G065900 Glyma.20G073300 Glyma.14G149900 Glyma.19G209100 Glyma.04G048700 Glyma.02G279800 Glyma.13G014700 Glyma.13G045400 Glyma.19G066100 Glyma.19G075100 Glyma.19G244000 Glyma.05G078300 Glyma.06G040500 Glyma.06G239200
Glyma.07G272200 Glyma.17G002100 Glyma.09G057000 Glyma.09G059000 Glyma.17G004800 Glyma.20G038400 Glyma.15G231700 Glyma.01G027700 Glyma.05G229900 Glyma.11G010600 Glyma.09G107000 Glyma.03G220300 Glyma.06G316900 Glyma.03G059400 Glyma.08G239000 Glyma.01G180400 Glyma.18G041300 Glyma.17G186600 Glyma.04G195700 Glyma.08G022600 Glyma.02G026500 Glyma.08G023400 Glyma.02G152800 Glyma.09G252900 Glyma.01G104300
Glyma.08G127500 Glyma.12G114500 Glyma.08G211500 Glyma.01G235800 Glyma.07G095600 Glyma.11G020000 Glyma.16G164700 Glyma.12G086100 Glyma.20G165300 Glyma.17G195600 Glyma.20G095200 Glyma.06G066700 Glyma.07G095500 Glyma.02G012300 Glyma.13G256200 Glyma.18G007300 Glyma.03G126600 Glyma.08G225700 Glyma.09G225000 Glyma.09G103200 Glyma.19G050500 Glyma.12G089600 Glyma.10G011900 Glyma.10G246400 Glyma.16G156900
Glyma.07G087000 Glyma.U039900 Glyma.09G248200 Glyma.16G067200 Glyma.13G066400 Glyma.02G140100 Glyma.17G007700 Glyma.13G014600 Glyma.01G225500 Glyma.10G059800 Glyma.12G193700 Glyma.10G190000 Glyma.09G137200 Glyma.07G077000 Glyma.04G138900 Glyma.09G061700 Glyma.20G104400 Glyma.07G193900 Glyma.05G159300 Glyma.09G282200 Glyma.15G001300 Glyma.11G152600 Glyma.13G047100 Glyma.05G193900 Glyma.09G272300
Glyma.10G244100 Glyma.09G157200 Glyma.19G071900 Glyma.02G076200 Glyma.19G204700 Glyma.10G286200 Glyma.13G238500 Glyma.20G043600 Glyma.19G174700 Glyma.04G069000 Glyma.01G029100 Glyma.16G002200 Glyma.10G068200 Glyma.11G053600 Glyma.18G199500 Glyma.13G258400 Glyma.01G044300 Glyma.08G068600 Glyma.08G126100 Glyma.18G185700 Glyma.06G306800 Glyma.08G117700 Glyma.06G093600 Glyma.03G030200 Glyma.18G088800
Glyma.03G116400 Glyma.15G039000 Glyma.19G035500 Glyma.07G250900 Glyma.16G046300 Glyma.07G125900 Glyma.04G197000 Glyma.09G025700 Glyma.19G099800 Glyma.08G183800 Glyma.20G228600 Glyma.13G147100 Glyma.11G099500 Glyma.09G097400 Glyma.20G084200 Glyma.10G172800 Glyma.04G196100 Glyma.20G107000 Glyma.19G244400 Glyma.14G205900 Glyma.14G072400 Glyma.10G224000 Glyma.02G172500 Glyma.12G227400 Glyma.06G195500
Glyma.04G048200 Glyma.06G032600 Glyma.01G219700 Glyma.15G034700 Glyma.15G070900 Glyma.04G032100 Glyma.11G252500 Glyma.04G050600 Glyma.11G081000 Glyma.15G198900 Glyma.15G200900 Glyma.01G079300 Glyma.18G231700 Glyma.08G092900 Glyma.18G157700 Glyma.01G001600 Glyma.14G054700 Glyma.13G188100 Glyma.06G230600 Glyma.13G237500 Glyma.08G354000 Glyma.03G004700 Glyma.04G107400 Glyma.07G247200 Glyma.15G161500
Glyma.10G283700 Glyma.16G186000 Glyma.12G107200 Glyma.04G077900 Glyma.04G077700 Glyma.08G216400 Glyma.15G138600 Glyma.10G040000 Glyma.13G047800 Glyma.11G164600 Glyma.18G206300 Glyma.09G066000 Glyma.11G166700 Glyma.12G127800 Glyma.12G082100 Glyma.05G120700 Glyma.18G253900 Glyma.01G121600 Glyma.03G020100 Glyma.02G133800 Glyma.15G036000 Glyma.20G117300 Glyma.18G115400 Glyma.06G292700 Glyma.04G106700
Glyma.20G157800 Glyma.10G066100 Glyma.14G060500 Glyma.14G221800 Glyma.16G110400 Glyma.13G332700 Glyma.15G187700 Glyma.20G154000 Glyma.13G161100 Glyma.13G312000 Glyma.19G068800 Glyma.11G143800 Glyma.10G078000 Glyma.15G129400 Glyma.18G095600 Glyma.16G097000 Glyma.09G042400 Glyma.04G134800 Glyma.17G009200 Glyma.04G096900 Glyma.02G048300 Glyma.18G040500 Glyma.20G237100 Glyma.13G002100 Glyma.13G008400
Glyma.13G355700 Glyma.09G072400 Glyma.15G205100 Glyma.12G218400 Glyma.13G055700 Glyma.11G210300 Glyma.08G115800 Glyma.10G172500 Glyma.19G033000 Glyma.10G090600 Glyma.06G076200 Glyma.13G011800 Glyma.14G142000 Glyma.05G051800 Glyma.19G103200 Glyma.02G003400 Glyma.15G077100 Glyma.17G056000 Glyma.19G072400 Glyma.15G095700 Glyma.18G209100 Glyma.06G173800 Glyma.20G222500 Glyma.02G278100 Glyma.05G043600
Glyma.05G169500 Glyma.11G156200 Glyma.04G004500 Glyma.10G164500 Glyma.04G025600 Glyma.06G018800 Glyma.19G240100 Glyma.U012100 Glyma.20G129500 Glyma.05G058400 Glyma.09G130100 Glyma.05G042500 Glyma.10G197600 Glyma.19G088800 Glyma.06G019500 Glyma.09G171600 Glyma.13G035400 Glyma.10G034400 Glyma.18G088100 Glyma.09G104700 Glyma.16G094900 Glyma.11G116300 Glyma.04G225600 Glyma.17G230300 Glyma.09G278500
Glyma.08G214400 Glyma.09G083200 Glyma.13G114500 Glyma.10G043600 Glyma.16G149400 Glyma.08G119000 Glyma.20G085300 Glyma.14G075400 Glyma.10G166600 Glyma.05G041300 Glyma.06G278300 Glyma.16G174500 Glyma.05G050900 Glyma.10G201000 Glyma.15G105200 Glyma.18G259100 Glyma.13G254000 Glyma.11G021700 Glyma.14G107200 Glyma.18G285200 Glyma.06G083700 Glyma.18G044700 Glyma.02G206600 Glyma.14G059200 Glyma.20G031900
